LOC106298968 targets
Brassica oleracea, PlantRegMap

Genes with the motif in their promoter (582):
LOC106294873, LOC106312616, LOC106301489, LOC106305894, LOC106307765, LOC106308494, LOC106297783, LOC106307495, LOC106309092, LOC106300204, LOC106295270, LOC106306688, TRNAY-GUA, LOC106296238, LOC106324150, LOC106326033, LOC106330895, LOC106339784, LOC106334315, LOC106334060, LOC106334891, LOC106318318, LOC106309294, LOC106317172, LOC106336807,
LOC106315933, LOC106326493, LOC106305742, LOC106334352, LOC106311718, LOC106322635, LOC106304952, LOC106310186, LOC106328836, LOC106341825, LOC106304857, LOC106336311, LOC106334562, LOC106306075, LOC106326272, LOC106313816, LOC106325240, LOC106310407, LOC106294019, LOC106297765, LOC106300136, LOC106339493, LOC106300115, LOC106332307, LOC106331337,
LOC106317741, LOC106296687, LOC106334804, TRNAK-UUU, LOC106327055, LOC106332456, LOC106316094, LOC106344594, LOC106342446, LOC106293161, LOC106309551, LOC106292278, LOC106337113, LOC106316557, LOC106321375, LOC106342496, LOC106332633, LOC106302123, LOC106341473, LOC106305843, LOC106315352, LOC106324418, LOC106310831, LOC106294444, LOC106323200,
LOC106323939, LOC106336067, LOC106336147, LOC106311478, LOC106325754, LOC106327743, LOC106330418, LOC106324767, LOC106318456, LOC106340778, LOC106341967, LOC106309928, LOC106320333, LOC106330281, LOC106312648, LOC106344823, LOC106340122, LOC106326719, LOC106301748, LOC106305900, LOC106337417, LOC106340181, LOC106332541, LOC106342915, LOC106304877,
LOC106344666, LOC106316223, LOC106344624, LOC106305261, LOC106299182, LOC106301231, LOC106331834, LOC106294724, LOC106329970, LOC106320138, LOC106313114, LOC106327269, LOC106305640, LOC106317825, LOC106319694, LOC106330045, LOC106335210, LOC106314235, LOC106343408, LOC106335702, LOC106316583, LOC106304461, LOC106295900, LOC106312491, LOC106315756,
LOC106306940, LOC106305480, LOC106329598, LOC106329670, LOC106305332, LOC106300062, LOC106335492, LOC106314473, LOC106293931, LOC106299863, LOC106315075, LOC106330813, LOC106320913, LOC106313977, LOC106312408, LOC106321515, LOC106296707, LOC106326349, TRNAF-GAA, LOC106343193, LOC106297643, LOC106314079, LOC106324082, LOC106335454, LOC106327157,
LOC106343405, LOC106323535, LOC106298161, LOC106306407, LOC106297540, LOC106336029, LOC106335564, LOC106342034, LOC106336373, LOC106294266, LOC106295123, LOC106319588, LOC106334438, LOC106336110, LOC106321575, LOC106337295, LOC106311487, LOC106327161, LOC106293868, LOC106312091, LOC106344064, LOC106306459, LOC106310480, LOC106300813, LOC106327207,
LOC106316001, LOC106321478, LOC106306873, LOC106293425, LOC106299525, LOC106343594, LOC106295581, LOC106301411, LOC106333487, LOC106297641, LOC106337527, LOC106317441, LOC106325226, LOC106319127, LOC106332432, LOC106321341, LOC106336300, LOC106337178, LOC106331145, LOC106342632, LOC106306079, LOC106324944, LOC106321513, LOC106314210, LOC106301992,
LOC106311861, LOC106344158, LOC106343256, LOC106302372, LOC106302332, LOC106332744, LOC106309639, LOC106334227, LOC106329266, LOC106304524, LOC106309361, LOC106307296, LOC106310948, LOC106333571, LOC106319306, LOC106336837, LOC106318243, LOC106315000, LOC106338754, LOC106310065, LOC106333518, LOC106311690, LOC106339219, LOC106334475, LOC106303068,
LOC106294137, LOC106335689, LOC106342965, LOC106341828, LOC106303547, LOC106319831, LOC106341624, LOC106299319, LOC106300397, LOC106332214, LOC106305632, LOC106306438, LOC106295887, LOC106297859, LOC106323915, LOC106333376, LOC106335101, LOC106327894, LOC106344910, LOC106294461, LOC106341382, LOC106330752, LOC106342205, LOC106301570, LOC106331544,
LOC106331524, LOC106306939, LOC106309903, LOC106321914, LOC106330423, LOC106326554, LOC106308352, LOC106342356, LOC106307506, LOC106315833, LOC106303713, LOC106312643, LOC106315884, LOC106292354, LOC106321374, LOC106313186, LOC106298112, LOC106296084, LOC106310130, LOC106339306, LOC106330707, LOC106309274, LOC106310652, LOC106294165, LOC106293888,
LOC106315087, LOC106303220, LOC106325510, LOC106295619, LOC106336706, LOC106327522, LOC106328858, LOC106309754, LOC106316267, LOC106317686, LOC106316297, LOC106296384, LOC106344853, TRNAR-UCG, LOC106294860, LOC106320247, LOC106295609, LOC106293398, LOC106305562, LOC106312981, LOC106298305, LOC106297915, LOC106317052, LOC106344141, LOC106343047,
LOC106305112, LOC106329321, LOC106335619, LOC106328388, LOC106315317, LOC106313655, LOC106301509, LOC106339401, LOC106326718, LOC106324245, LOC106335809, LOC106306991, LOC106328859, LOC106329661, LOC106293510, LOC106335093, LOC106315367, LOC106297177, LOC106334875, LOC106296553, LOC106337572, LOC106324760, LOC106340496, LOC106341981, LOC106326946,
LOC106335175, LOC106325456, LOC106302503, LOC106298313, LOC106325144, LOC106326626, LOC106332477, LOC106336286, LOC106296268, LOC106306741, LOC106342490, LOC106328798, LOC106318186, LOC106333009, LOC106328891, TRNAQ-CUG, LOC106300805, TRNAQ-UUG, LOC106297487, LOC106303735, LOC106309200, LOC106300724, LOC106292536, LOC106329441, LOC106328847,
LOC106336294, LOC106342183, LOC106302949, LOC106308979, LOC106341612, TRNAP-UGG, LOC106299553, LOC106320107, LOC106336043, LOC106317958, LOC106343313, LOC106310354, LOC106338003, LOC106301162, LOC106294288, LOC106314999, TRNAR-UCU, LOC106304422, LOC106324809, LOC106297210, LOC106333585, LOC106317472, LOC106327663, LOC106319637, LOC106310773,
LOC106322181, LOC106319229, LOC106306735, LOC106344178, LOC106330812, LOC106307710, LOC106344154, LOC106314847, LOC106327697, LOC106310804, LOC106298652, LOC106301786, LOC106300954, LOC106307741, LOC106335489, LOC106327774, LOC106325935, LOC106298995, LOC106314685, LOC106298368, TRNAA-AGC, LOC106306567, LOC106307137, LOC106320049, LOC106328151,
LOC106300348, LOC106301316, LOC106328473, LOC106292850, LOC106300674, LOC106344516, LOC106305440, LOC106307168, LOC106340514, LOC106341165, LOC106310021, LOC106319278, LOC106302986, LOC106298597, LOC106309784, LOC106320831, LOC106316518, LOC106299168, LOC106338493, LOC106330946, LOC106331590, LOC106308835, LOC106310102, LOC106336053, LOC106324458,
LOC106340700, LOC106300956, LOC106330952, LOC106328497, LOC106299428, LOC106300595, LOC106322276, LOC106314945, LOC106323772, LOC106312397, LOC106310660, LOC106312859, LOC106311392, LOC106341058, LOC106298199, LOC106319473, LOC106332754, LOC106336132, LOC106292576, LOC106318460, LOC106315485, LOC106321307, LOC106300745, LOC106340754, LOC106297523,
LOC106313542, LOC106310579, LOC106301795, LOC106295628, LOC106332370, LOC106330608, LOC106323819, LOC106336304, LOC106307478, LOC106325242, LOC106311768, LOC106304534, LOC106299225, LOC106304084, LOC106331127, LOC106310083, LOC106331984, LOC106309638, LOC106343289, LOC106308176, LOC106309451, LOC106300523, LOC106319418, LOC106300518, LOC106338575,
LOC106332665, LOC106299708, LOC106318014, LOC106317597, LOC106333685, LOC106317358, LOC106319226, LOC106341904, LOC106323075, LOC106336574, LOC106319401, LOC106343420, LOC106344139, LOC106299709, LOC106329371, LOC106313278, LOC106330157, LOC106305427, LOC106332480, LOC106310229, TRNAC-GCA, LOC106328855, LOC106342284, LOC106330552, LOC106329184,
LOC106299472, LOC106318021, LOC106309240, LOC106321408, LOC106297782, LOC106305456, LOC106315345, LOC106329247, LOC106341315, LOC106343887, LOC106301738, LOC106307418, LOC106335306, LOC106324826, LOC106341762, LOC106325507, LOC106304202, LOC106305708, LOC106317027, LOC106338061, LOC106315759, LOC106295353, TRNAG-UCC, LOC106333258, LOC106336523,
LOC106303239, LOC106318399, LOC106295842, LOC106313675, LOC106304992, LOC106325203, LOC106322615, LOC106326389, LOC106334095, LOC106292721, LOC106341970, LOC106339178, LOC106333308, LOC106335807, LOC106343041, LOC106314634, LOC106336142, LOC106343173, LOC106297085, LOC106318246, LOC106344102, LOC106315941, LOC106314636, LOC106332075, LOC106310861,
LOC106339794, LOC106344734, LOC106300799, LOC106317933, LOC106296129, LOC106333785, LOC106299245, LOC106324125, LOC106299287, LOC106295326, LOC106301706, LOC106323461, LOC106338791, LOC106304546, LOC106302382, LOC106337727, LOC106337592, LOC106293472, LOC106298355, LOC106305942, LOC106302651, LOC106301280, LOC106309576, LOC106310812, LOC106295253,
LOC106320017, LOC106297137, LOC106326940, LOC106341800, LOC106313689, LOC106308716, LOC106339019
